One subsystem of modelc (27410/27410-2020-group-project-group-7_vibrio-natriegens), a genome-scale metabolic model of Vibrio natriegens NBRC 15636 = ATCC 14048 = DSM 759: 24 reactions and 40 genes.
The model file names no subsystems; reactions are grouped by the subsystem or pathway that their identifiers have in BiGG, VMH, KEGG or MetaCyc, so a group may be only a fragment of its pathway.

reaction | equation | compartment | EC | gene rule | PMID
Alcohol dehydrogenase (ethanol, NADP) | Ethanol + NADP+ <=> Acetaldehyde + H+ + NADPH | cytosol | 1.1.1.1, 1.1.1.184, 1.1.1.2 | WP_014234726.1 or WP_020335219.1 | -
Enolase | D-Glycerate 2-phosphate <=> H2O + Phosphoenolpyruvate | cytosol | 4.2.1.11 | WP_014232985.1 | -
Pyruvate kinase | ADP + H+ + Phosphoenolpyruvate => ATP + Pyruvate | cytosol | 2.7.1.40 | WP_014230734.1 or WP_014232490.1 or WP_020335623.1 | -
L-lactate dehydrogenase | L-Lactate + NAD+ <=> H+ + NADH + Pyruvate | cytosol | 1.1.1.27 | WP_014233519.1 | -
Pyruvate dehydrogenase | CoA + NAD+ + Pyruvate => Acetyl-CoA + CO2 + NADH | cytosol | 2.3.1.12 | WP_020336079.1 or (WP_014232944.1 and WP_014232946.1) or (WP_014234327.1 and WP_020334966.1) or (WP_020334975.1 and WP_020334977.1) or (WP_014232944.1 and WP_014232946.1 and WP_020333942.1) | -
Phosphoenolpyruvate synthase | ATP + H2O + Pyruvate => AMP + 2 H+ + Phosphoenolpyruvate + Phosphate | cytosol | 2.7.9.2 | WP_020334436.1 or WP_020334978.1 | -
Glycine-cleavage complex | NAD+ + Dihydrolipolprotein => H+ + NADH + Lipoylprotein | cytosol | 1.8.1.4 | WP_020336079.1 | -
Phosphoglycerate mutase | D-Glycerate 2-phosphate <=> 3-Phospho-D-glycerate | cytosol | 5.4.2.12 | WP_014233217.1 or WP_020334227.1 | -
Phosphoglycerate kinase | 3-Phospho-D-glycerate + ATP <=> 3-Phospho-D-glyceroyl phosphate + ADP | cytosol | 2.7.2.3 | WP_014233019.1 | -
Glyceraldehyde-3-phosphate dehydrogenase | Glyceraldehyde 3-phosphate + NAD+ + Phosphate <=> 3-Phospho-D-glyceroyl phosphate + H+ + NADH | cytosol | 1.2.1.59 | WP_014232584.1 or WP_020334051.1 or WP_020334141.1 | -
Glyceraldehyde-3-phosphate dehydrogenase (NAD(P)+) (phosphorylating) | 3-Phospho-D-glyceroyl phosphate + H+ + NADPH => Glyceraldehyde 3-phosphate + NADP+ + Phosphate | cytosol | 1.2.1.59 | WP_020334051.1 | -
Fructose-bisphosphate aldolase | D-Fructose 1,6-bisphosphate <=> Dihydroxyacetone phosphate + Glyceraldehyde 3-phosphate | cytosol | 4.1.2.13 | WP_014233018.1 | -
Triose-phosphate isomerase | Dihydroxyacetone phosphate <=> Glyceraldehyde 3-phosphate | cytosol | 5.3.1.1 | WP_020335791.1 | -
Fructose-bisphosphatase | D-Fructose 1,6-bisphosphate + H2O => D-Fructose 6-phosphate + Phosphate | cytosol | 3.1.3.11 | WP_020335825.1 or WP_024372772.1 | -
Phosphofructokinase | ATP + D-Fructose 6-phosphate => ADP + D-Fructose 1,6-bisphosphate + H+ | cytosol | 2.7.1.11 | WP_014233238.1 | -
Glucose-6-phosphate isomerase | D-Glucose 6-phosphate <=> D-Fructose 6-phosphate | cytosol | 5.3.1.9 | WP_020334604.1 | -
Glucose-6-phosphate phosphatase | D-Glucose 6-phosphate + H2O => D-Glucose + Phosphate | cytosol | 3.1.3.9 | WP_020335081.1 | -
Hexokinase (D-glucose:ATP) | ATP + D-Glucose => ADP + D-Glucose 6-phosphate + H+ | cytosol | 2.7.1.2 | WP_014232474.1 or WP_020333369.1 or WP_020335259.1 | -
1,4-alpha-glucan branching enzyme (glycogen -> bglycogen) | Glycogen => Branching glycogen | cytosol | 2.4.1.18 | WP_020333473.1 | -
Glycogen phosphorylase | Branching glycogen + Phosphate => D-Glucose 1-phosphate | cytosol | 2.4.1.1 | WP_020333475.1 | -
Glucose-1-phosphate adenylyltransferase | ATP + D-Glucose 1-phosphate + H+ => ADPglucose + Diphosphate | cytosol | 2.7.7.27 | WP_014231328.1 or WP_020334926.1 | -
Glycogen synthase (ADPGlc) | ADPglucose => ADP + Glycogen + H+ | cytosol | 2.4.1.21 | WP_020332873.1 or WP_020335723.1 | -
Glycogen phosphorylase | Glycogen + Phosphate => D-Glucose 1-phosphate | cytosol | - | WP_020333473.1 or WP_020333475.1 | -
Glycogen debranching enzyme (bglycogen -> glycogen) | Branching glycogen => Glycogen | cytosol | 2.4.1.18 | WP_020333485.1 | -

Subsystem: Glycolysis / Gluconeogenesis